One subsystem of AGORA2 Clostridium saccharogumia DSM 17460, a genome-scale metabolic model of Clostridium saccharogumia DSM 17460, version 2.01: 11 reactions and 9 genes.

1. acyl-carrier protein synthase, EC 2.7.8.7
   apoprotein + Coenzyme A → acyl carrier protein + proton + adenosine 3,5-bismonophosphate(4-)  (cytosol)
   Genes: g.240337.CDS.180 or g.240337.CDS.1982

2. 2 dehydropantoate formaldehyde lyase 3 methyl 2 oxobutanoate forming
   2-Dehydropantoate ⇌ 3-methyl-2-oxobutanoate + formaldehyde  (cytosol)
   Genes: g.240337.CDS.2626

3. 3-methyl-2-oxobutanoate hydroxymethyltransferase, EC 2.1.2.11
   3-methyl-2-oxobutanoate + Water + 5,10-Methylenetetrahydrofolate → 2-Dehydropantoate + 5,6,7,8-Tetrahydrofolate  (cytosol)
   Genes: g.240337.CDS.2626

4. 2 dehydropantoate 2 reductase, EC 1.1.1.169
   2-Dehydropantoate + proton + Nicotinamide adenine dinucleotide phosphate - reduced ⇌ Nicotinamide adenine dinucleotide phosphate + (R)-Pantoate  (cytosol)
   Genes: g.240337.CDS.281

5. pantothenate synthase, EC 6.3.2.1
   beta-alanine + ATP + (R)-Pantoate → AMP + proton + (R)-Pantothenate + Diphosphate  (cytosol)
   Genes: g.240337.CDS.26

6. Pantothenate Kinase, EC 2.7.1.33
   ATP + (R)-Pantothenate → D-4-Phosphopantothenate + ADP + proton  (cytosol)
   Genes: g.240337.CDS.70

7. Phosphopantothenate-Cysteine Ligase, EC 6.3.2.-, 6.3.2.5
   D-4-Phosphopantothenate + ATP + L-cysteine → N-((R)-4-Phosphopantothenoyl)-L-cysteine + AMP + proton + Diphosphate  (cytosol)
   Genes: g.240337.CDS.718

8. Phosphopantothenoylcysteine Decarboxylase, EC 4.1.1.36
   N-((R)-4-Phosphopantothenoyl)-L-cysteine + proton → Carbon dioxide + Pantetheine 4-phosphate  (cytosol)
   Genes: g.240337.CDS.718 and g.240337.CDS.718

9. Phosphopantetheine Adenylyltransferase (Ec 2.7.7.3)
   ATP + proton + Pantetheine 4-phosphate → Dephospho-CoA + Diphosphate  (cytosol)
   Genes: g.240337.CDS.1731

10. Dephospho Coenzyme A Kinase, EC 2.7.1.24
   ATP + Dephospho-CoA → ADP + Coenzyme A + proton  (cytosol)
   Genes: g.240337.CDS.1076

11. (R)-4-Phosphopantothenate:L-Cysteine Ligase Ec:6.3.2.5
   D-4-Phosphopantothenate + CTP + L-cysteine → N-((R)-4-Phosphopantothenoyl)-L-cysteine + CMP + proton + Diphosphate  (cytosol)
   Genes: g.240337.CDS.718

Genes: g.240337.CDS.2626, g.240337.CDS.180, g.240337.CDS.1982, g.240337.CDS.1076, g.240337.CDS.281, g.240337.CDS.26, g.240337.CDS.70, g.240337.CDS.718, g.240337.CDS.1731

Subsystem: CoA synthesis